KN540035.1_FG004 targets (part 1 of 2)
Oryza longistaminata, PlantRegMap

Method: promoter motif matches that lie in conserved elements or pass the FunTFBS conservation filter

Targets with a functional binding site (FunTFBS) (365):
KN539753.1_FG001 KN539051.1_FG001 KN539095.1_FG018 KN539185.1_FG004 KN539688.1_FG006 KN541099.1_FG003 KN538733.1_FG024 KN541871.1_FG001 KN539267.1_FG008 KN539753.1_FG002 KN539687.1_FG003 KN541148.1_FG003 KN538830.1_FG001 KN539355.1_FG005 KN538771.1_FG017 KN540345.1_FG005 KN538709.1_FG112 KN538699.1_FG042 KN539676.1_FG002 KN539963.1_FG005 KN539055.1_FG001 KN541024.1_FG002 KN539623.1_FG008 KN540112.1_FG005 KN538716.1_FG013
KN539351.1_FG001 KN539658.1_FG001 KN538731.1_FG014 KN538915.1_FG017 KN539185.1_FG009 KN539352.1_FG002 KN538949.1_FG003 KN539489.1_FG011 KN539631.1_FG008 KN541542.1_FG003 KN538808.1_FG009 KN539883.1_FG005 KN539158.1_FG011 KN540305.1_FG005 KN539547.1_FG001 KN539358.1_FG012 KN539591.1_FG009 KN539510.1_FG007 KN539061.1_FG020 KN538985.1_FG004 KN539161.1_FG003 KN542840.1_FG002 KN538848.1_FG014 KN538733.1_FG022 KN539631.1_FG006
KN539725.1_FG006 KN541534.1_FG003 KN538907.1_FG002 KN539602.1_FG005 KN539743.1_FG008 KN539483.1_FG012 KN540181.1_FG004 KN539810.1_FG005 KN538758.1_FG016 KN538698.1_FG043 KN538762.1_FG001 KN540561.1_FG002 KN539323.1_FG001 KN539799.1_FG001 KN540700.1_FG002 KN538796.1_FG032 KN538703.1_FG058 KN538720.1_FG056 KN538841.1_FG019 KN538693.1_FG007 KN538687.1_FG150 KN539826.1_FG003 KN540328.1_FG002 KN541050.1_FG003 KN539040.1_FG005
KN538687.1_FG068 KN538681.1_FG002 KN538784.1_FG002 KN538687.1_FG199 KN539275.1_FG008 KN539036.1_FG004 KN539674.1_FG007 KN538761.1_FG004 KN539091.1_FG023 KN538859.1_FG040 KN540763.1_FG004 KN539855.1_FG001 KN542039.1_FG003 KN540139.1_FG004 KN538824.1_FG016 KN538743.1_FG004 KN539414.1_FG006 KN538959.1_FG001 KN539669.1_FG004 KN538756.1_FG073 KN538687.1_FG096 KN539858.1_FG005 KN540599.1_FG002 KN539465.1_FG002 KN541182.1_FG002
KN538956.1_FG019 KN539094.1_FG011 KN539636.1_FG001 KN539531.1_FG009 KN539457.1_FG004 KN538902.1_FG005 KN538818.1_FG001 KN539046.1_FG012 KN539413.1_FG009 KN539239.1_FG011 KN539552.1_FG002 KN538967.1_FG023 KN538702.1_FG016 KN540078.1_FG002 KN539490.1_FG007 KN539005.1_FG001 KN538912.1_FG010 KN538710.1_FG013 KN539116.1_FG001 KN540035.1_FG004 KN539583.1_FG006 KN539227.1_FG016 KN539185.1_FG010 KN540378.1_FG003 KN538710.1_FG018
KN539029.1_FG015 KN538819.1_FG008 KN539274.1_FG020 KN538874.1_FG006 KN538920.1_FG018 KN538866.1_FG026 KN539039.1_FG006 KN538882.1_FG002 KN538704.1_FG055 KN542054.1_FG001 KN539205.1_FG009 KN539830.1_FG006 KN541619.1_FG002 KN538949.1_FG006 KN539521.1_FG002 KN540568.1_FG004 KN541313.1_FG003 KN541151.1_FG001 KN539214.1_FG005 KN538855.1_FG013 KN540899.1_FG001 KN540132.1_FG006 KN538926.1_FG005 KN538688.1_FG049 KN539217.1_FG015
KN539894.1_FG003 KN539183.1_FG002 KN539393.1_FG009 KN539532.1_FG011 KN539286.1_FG010 KN538783.1_FG012 KN538868.1_FG015 KN538868.1_FG012 KN538720.1_FG010 KN542346.1_FG001 KN539186.1_FG015 KN538682.1_FG003 KN538792.1_FG002 KN538932.1_FG016 KN538683.1_FG137 KN538739.1_FG056 KN538899.1_FG015 KN538939.1_FG008 KN539014.1_FG005 KN538681.1_FG062 KN538873.1_FG010 KN538797.1_FG008 KN539294.1_FG001 KN538895.1_FG003 KN538804.1_FG040
KN539089.1_FG006 KN538710.1_FG100 KN539168.1_FG004 KN539195.1_FG007 KN538773.1_FG035 KN538920.1_FG020 KN539678.1_FG002 KN538922.1_FG006 KN538878.1_FG004 KN539331.1_FG009 KN538693.1_FG090 KN538811.1_FG035 KN539630.1_FG008 KN538763.1_FG004 KN538898.1_FG001 KN538709.1_FG013 KN540670.1_FG001 KN538981.1_FG010 KN541174.1_FG003 KN541232.1_FG003 KN540885.1_FG001 KN541489.1_FG003 KN541161.1_FG002 KN538760.1_FG004 KN538869.1_FG029
KN538899.1_FG005 KN538755.1_FG027 KN538762.1_FG009 KN538718.1_FG105 KN539161.1_FG015 KN541464.1_FG004 KN539414.1_FG009 KN538858.1_FG003 KN539942.1_FG004 KN538896.1_FG011 KN540253.1_FG003 KN539077.1_FG002 KN538748.1_FG007 KN539582.1_FG006 KN538724.1_FG043 KN538685.1_FG135 KN540096.1_FG002 KN539025.1_FG003 KN539701.1_FG005 KN541654.1_FG001 KN540655.1_FG004 KN538732.1_FG004 KN538735.1_FG005 KN538700.1_FG007 KN539057.1_FG003
KN538806.1_FG008 KN539910.1_FG008 KN540171.1_FG001 KN538795.1_FG031 KN540000.1_FG003 KN540744.1_FG003 KN539445.1_FG010 KN539294.1_FG011 KN539681.1_FG009 KN538705.1_FG049 KN538855.1_FG032 KN540377.1_FG003 KN540016.1_FG005 KN542723.1_FG001 KN539105.1_FG006 KN538862.1_FG046 KN539930.1_FG007 KN541497.1_FG001 KN538788.1_FG019 KN538723.1_FG003 KN542754.1_FG001 KN539406.1_FG008 KN538893.1_FG002 KN539108.1_FG004 KN539184.1_FG007
KN539879.1_FG001 KN538750.1_FG006 KN538780.1_FG022 KN539692.1_FG006 KN540258.1_FG004 KN538834.1_FG018 KN538815.1_FG017 KN538785.1_FG009 KN538811.1_FG009 KN539315.1_FG011 KN538682.1_FG195 KN539121.1_FG015 KN539198.1_FG005 KN539502.1_FG003 KN538766.1_FG006 KN539328.1_FG008 KN541579.1_FG001 KN540159.1_FG009 KN540650.1_FG005 KN539293.1_FG003 KN538752.1_FG002 KN538803.1_FG004 KN540646.1_FG003 KN538925.1_FG004 KN540295.1_FG003
KN539968.1_FG003 KN542165.1_FG001 KN538849.1_FG013 KN538785.1_FG006 KN538728.1_FG080 KN539066.1_FG007 KN538843.1_FG007 KN538725.1_FG012 KN538683.1_FG115 KN538699.1_FG041 KN541755.1_FG002 KN538753.1_FG010 KN540164.1_FG001 KN539786.1_FG003 KN538897.1_FG022 KN538688.1_FG015 KN541230.1_FG005 KN539994.1_FG002 KN540194.1_FG004 KN540490.1_FG001 KN540335.1_FG006 KN538691.1_FG104 KN539224.1_FG016 KN538681.1_FG103 KN538834.1_FG016
KN541182.1_FG003 KN539195.1_FG019 KN538733.1_FG053 KN538884.1_FG006 KN538893.1_FG027 KN538875.1_FG009 KN538869.1_FG038 KN538889.1_FG013 KN538686.1_FG101 KN538736.1_FG006 KN540886.1_FG008 KN538737.1_FG054 KN540494.1_FG006 KN539955.1_FG008 KN540980.1_FG001 KN538684.1_FG146 KN540667.1_FG003 KN538688.1_FG064 KN538896.1_FG006 KN539029.1_FG009 KN540965.1_FG001 KN539025.1_FG018 KN538994.1_FG009 KN538702.1_FG073 KN538963.1_FG015
KN540484.1_FG003 KN540545.1_FG005 KN538706.1_FG024 KN539629.1_FG003 KN539626.1_FG003 KN538696.1_FG046 KN541655.1_FG002 KN538681.1_FG145 KN539699.1_FG005 KN541081.1_FG004 KN539180.1_FG019 KN538796.1_FG033 KN538804.1_FG021 KN540185.1_FG004 KN541683.1_FG003 KN541708.1_FG001 KN538751.1_FG057 KN540462.1_FG003 KN540329.1_FG001 KN539198.1_FG010 KN538999.1_FG014 KN538722.1_FG010 KN538688.1_FG006 KN540210.1_FG005 KN539044.1_FG018
KN539728.1_FG003 KN539964.1_FG001 KN538753.1_FG008 KN538847.1_FG001 KN538690.1_FG041 KN540996.1_FG003 KN539799.1_FG007 KN538726.1_FG012 KN538885.1_FG006 KN538724.1_FG041 KN538944.1_FG027 KN539082.1_FG011 KN539127.1_FG006 KN540051.1_FG005 KN538907.1_FG007

Targets with a motif in a conserved element (2883):
KN538681.1_FG001 KN538681.1_FG008 KN538681.1_FG010 KN538681.1_FG016 KN538681.1_FG017 KN538681.1_FG055 KN538681.1_FG061 KN538681.1_FG070 KN538681.1_FG098 KN538681.1_FG100 KN538681.1_FG104 KN538681.1_FG128 KN538681.1_FG132 KN538681.1_FG137 KN538681.1_FG165 KN538681.1_FG166 KN538681.1_FG211 KN538681.1_FG214 KN538681.1_FG215 KN538681.1_FG220 KN538681.1_FG229 KN538681.1_FG257 KN538681.1_FG270 KN538681.1_FG302 KN538681.1_FG308
KN538681.1_FG309 KN538681.1_FG311 KN538682.1_FG021 KN538682.1_FG027 KN538682.1_FG028 KN538682.1_FG062 KN538682.1_FG064 KN538682.1_FG132 KN538682.1_FG139 KN538682.1_FG144 KN538682.1_FG204 KN538682.1_FG213 KN538682.1_FG251 KN538682.1_FG268 KN538682.1_FG270 KN538683.1_FG033 KN538683.1_FG043 KN538683.1_FG065 KN538683.1_FG080 KN538683.1_FG100 KN538683.1_FG139 KN538683.1_FG144 KN538683.1_FG163 KN538684.1_FG002 KN538684.1_FG005
KN538684.1_FG009 KN538684.1_FG021 KN538684.1_FG047 KN538684.1_FG054 KN538684.1_FG062 KN538684.1_FG098 KN538684.1_FG141 KN538684.1_FG158 KN538684.1_FG159 KN538684.1_FG189 KN538684.1_FG193 KN538684.1_FG196 KN538684.1_FG200 KN538684.1_FG201 KN538684.1_FG204 KN538684.1_FG206 KN538684.1_FG208 KN538684.1_FG211 KN538685.1_FG004 KN538685.1_FG011 KN538685.1_FG050 KN538685.1_FG052 KN538685.1_FG081 KN538685.1_FG082 KN538685.1_FG108
KN538685.1_FG112 KN538685.1_FG133 KN538685.1_FG137 KN538685.1_FG147 KN538686.1_FG002 KN538686.1_FG017 KN538686.1_FG041 KN538686.1_FG053 KN538686.1_FG080 KN538686.1_FG081 KN538686.1_FG087 KN538686.1_FG090 KN538686.1_FG091 KN538686.1_FG093 KN538686.1_FG095 KN538686.1_FG098 KN538686.1_FG100 KN538686.1_FG133 KN538686.1_FG140 KN538686.1_FG181 KN538687.1_FG002 KN538687.1_FG007 KN538687.1_FG053 KN538687.1_FG061 KN538687.1_FG065
KN538687.1_FG099 KN538687.1_FG142 KN538688.1_FG002 KN538688.1_FG005 KN538688.1_FG009 KN538688.1_FG014 KN538688.1_FG016 KN538688.1_FG040 KN538688.1_FG045 KN538688.1_FG050 KN538688.1_FG052 KN538688.1_FG058 KN538688.1_FG061 KN538688.1_FG116 KN538688.1_FG146 KN538688.1_FG155 KN538688.1_FG171 KN538688.1_FG172 KN538688.1_FG187 KN538688.1_FG189 KN538688.1_FG191 KN538688.1_FG195 KN538689.1_FG008 KN538689.1_FG009 KN538689.1_FG047
KN538689.1_FG051 KN538689.1_FG053 KN538689.1_FG055 KN538689.1_FG081 KN538689.1_FG110 KN538689.1_FG116 KN538689.1_FG119 KN538690.1_FG001 KN538690.1_FG003 KN538690.1_FG008 KN538690.1_FG011 KN538690.1_FG013 KN538690.1_FG046 KN538690.1_FG071 KN538690.1_FG074 KN538690.1_FG077 KN538690.1_FG085 KN538690.1_FG093 KN538690.1_FG125 KN538690.1_FG128 KN538690.1_FG138 KN538690.1_FG140 KN538691.1_FG007 KN538691.1_FG014 KN538691.1_FG015
KN538691.1_FG017 KN538691.1_FG046 KN538691.1_FG095 KN538691.1_FG096 KN538691.1_FG099 KN538691.1_FG102 KN538691.1_FG106 KN538691.1_FG144 KN538691.1_FG147 KN538692.1_FG006 KN538692.1_FG009 KN538692.1_FG014 KN538692.1_FG015 KN538692.1_FG034 KN538692.1_FG036 KN538692.1_FG064 KN538692.1_FG065 KN538692.1_FG067 KN538692.1_FG071 KN538692.1_FG077 KN538692.1_FG103 KN538693.1_FG001 KN538693.1_FG003 KN538693.1_FG004 KN538693.1_FG005
KN538693.1_FG010 KN538693.1_FG011 KN538693.1_FG012 KN538693.1_FG014 KN538693.1_FG053 KN538693.1_FG060 KN538693.1_FG081 KN538693.1_FG089 KN538693.1_FG092 KN538693.1_FG094 KN538693.1_FG101 KN538693.1_FG143 KN538694.1_FG081 KN538695.1_FG007 KN538695.1_FG009 KN538695.1_FG014 KN538695.1_FG015 KN538695.1_FG016 KN538695.1_FG039 KN538695.1_FG046 KN538695.1_FG057 KN538695.1_FG066 KN538695.1_FG067 KN538695.1_FG091 KN538695.1_FG098
KN538695.1_FG106 KN538696.1_FG008 KN538696.1_FG010 KN538696.1_FG013 KN538696.1_FG044 KN538696.1_FG053 KN538696.1_FG086 KN538696.1_FG121 KN538697.1_FG008 KN538697.1_FG076 KN538698.1_FG010 KN538698.1_FG035 KN538698.1_FG036 KN538699.1_FG005 KN538699.1_FG007 KN538699.1_FG049 KN538699.1_FG073 KN538699.1_FG080 KN538699.1_FG085 KN538700.1_FG046 KN538700.1_FG087 KN538700.1_FG089 KN538700.1_FG093 KN538700.1_FG095 KN538700.1_FG099
KN538701.1_FG036 KN538701.1_FG039 KN538701.1_FG043 KN538701.1_FG047 KN538701.1_FG054 KN538701.1_FG055 KN538701.1_FG058 KN538701.1_FG089 KN538701.1_FG090 KN538701.1_FG096 KN538701.1_FG097 KN538701.1_FG099 KN538702.1_FG004 KN538702.1_FG010 KN538702.1_FG013 KN538702.1_FG059 KN538702.1_FG060 KN538702.1_FG062 KN538702.1_FG070 KN538702.1_FG076 KN538702.1_FG077 KN538702.1_FG125 KN538702.1_FG127 KN538702.1_FG132 KN538703.1_FG003
KN538703.1_FG005 KN538703.1_FG012 KN538703.1_FG015 KN538703.1_FG017 KN538703.1_FG056 KN538703.1_FG088 KN538703.1_FG090 KN538704.1_FG040 KN538705.1_FG002 KN538705.1_FG011 KN538705.1_FG029 KN538705.1_FG033 KN538706.1_FG019 KN538707.1_FG008 KN538707.1_FG010 KN538707.1_FG027 KN538707.1_FG031 KN538707.1_FG033 KN538708.1_FG009 KN538708.1_FG013 KN538708.1_FG016 KN538708.1_FG035 KN538708.1_FG049 KN538708.1_FG097 KN538709.1_FG003
KN538709.1_FG004 KN538709.1_FG006 KN538709.1_FG017 KN538709.1_FG018 KN538709.1_FG045 KN538709.1_FG051 KN538709.1_FG060 KN538709.1_FG101 KN538709.1_FG109 KN538710.1_FG005 KN538710.1_FG007 KN538710.1_FG010 KN538710.1_FG014 KN538710.1_FG053 KN538710.1_FG055 KN538710.1_FG062 KN538711.1_FG001 KN538711.1_FG011 KN538711.1_FG014 KN538711.1_FG017 KN538711.1_FG041 KN538711.1_FG045 KN538711.1_FG051 KN538711.1_FG058 KN538711.1_FG103
KN538712.1_FG014 KN538712.1_FG026 KN538712.1_FG055 KN538712.1_FG068 KN538712.1_FG069 KN538712.1_FG071 KN538712.1_FG104 KN538713.1_FG003 KN538713.1_FG005 KN538713.1_FG014 KN538713.1_FG022 KN538713.1_FG053 KN538713.1_FG062 KN538713.1_FG081 KN538713.1_FG101 KN538714.1_FG006 KN538714.1_FG008 KN538714.1_FG010 KN538714.1_FG012 KN538714.1_FG014 KN538714.1_FG039 KN538714.1_FG070 KN538714.1_FG077 KN538715.1_FG004 KN538715.1_FG008
KN538715.1_FG015 KN538715.1_FG051 KN538715.1_FG056 KN538715.1_FG065 KN538715.1_FG069 KN538715.1_FG075 KN538715.1_FG108 KN538715.1_FG124 KN538716.1_FG007 KN538716.1_FG010 KN538716.1_FG030 KN538716.1_FG068 KN538717.1_FG005 KN538717.1_FG011 KN538717.1_FG012 KN538717.1_FG014 KN538717.1_FG018 KN538717.1_FG045 KN538717.1_FG046 KN538717.1_FG048 KN538717.1_FG056 KN538717.1_FG075 KN538717.1_FG085 KN538717.1_FG087 KN538718.1_FG005
KN538718.1_FG008 KN538718.1_FG015 KN538718.1_FG023 KN538718.1_FG053 KN538718.1_FG095 KN538718.1_FG113 KN538718.1_FG116 KN538719.1_FG010 KN538719.1_FG013 KN538719.1_FG014 KN538719.1_FG038 KN538719.1_FG042 KN538719.1_FG044 KN538719.1_FG049 KN538719.1_FG050 KN538719.1_FG076 KN538719.1_FG077 KN538720.1_FG014 KN538720.1_FG049 KN538721.1_FG017 KN538721.1_FG022 KN538721.1_FG024 KN538721.1_FG052 KN538721.1_FG104 KN538722.1_FG001
KN538722.1_FG006 KN538722.1_FG013 KN538722.1_FG031 KN538722.1_FG032 KN538722.1_FG036 KN538722.1_FG040 KN538722.1_FG045 KN538723.1_FG005 KN538723.1_FG014 KN538723.1_FG015 KN538723.1_FG019 KN538723.1_FG020 KN538723.1_FG022 KN538723.1_FG056 KN538723.1_FG060 KN538723.1_FG062 KN538723.1_FG065 KN538723.1_FG067 KN538723.1_FG103 KN538723.1_FG104 KN538723.1_FG107 KN538724.1_FG005 KN538724.1_FG011 KN538724.1_FG013 KN538724.1_FG017
KN538724.1_FG046 KN538724.1_FG047 KN538724.1_FG048 KN538724.1_FG051 KN538724.1_FG057 KN538724.1_FG059 KN538724.1_FG062 KN538724.1_FG103 KN538724.1_FG104 KN538725.1_FG004 KN538725.1_FG017 KN538725.1_FG066 KN538725.1_FG096 KN538725.1_FG107 KN538726.1_FG003 KN538726.1_FG039 KN538726.1_FG041 KN538726.1_FG042 KN538726.1_FG089 KN538727.1_FG001 KN538727.1_FG005 KN538727.1_FG006 KN538727.1_FG016 KN538727.1_FG034 KN538727.1_FG039
KN538727.1_FG040 KN538727.1_FG043 KN538727.1_FG051 KN538727.1_FG079 KN538728.1_FG001 KN538728.1_FG009 KN538728.1_FG011 KN538728.1_FG026 KN538728.1_FG029 KN538728.1_FG034 KN538728.1_FG037 KN538728.1_FG038 KN538728.1_FG040 KN538728.1_FG041 KN538728.1_FG042 KN538728.1_FG070 KN538728.1_FG071 KN538730.1_FG002 KN538730.1_FG031 KN538731.1_FG007 KN538731.1_FG011 KN538731.1_FG012 KN538731.1_FG038 KN538731.1_FG066 KN538731.1_FG070
KN538732.1_FG005 KN538732.1_FG006 KN538732.1_FG010 KN538732.1_FG033 KN538733.1_FG001 KN538733.1_FG016 KN538733.1_FG018 KN538733.1_FG020 KN538733.1_FG050 KN538733.1_FG058 KN538733.1_FG062 KN538733.1_FG086 KN538734.1_FG002 KN538734.1_FG006 KN538734.1_FG009 KN538734.1_FG027 KN538734.1_FG030 KN538734.1_FG031 KN538735.1_FG003 KN538735.1_FG008 KN538735.1_FG012 KN538735.1_FG020 KN538735.1_FG022 KN538735.1_FG051 KN538735.1_FG058
KN538735.1_FG061 KN538736.1_FG001 KN538736.1_FG002 KN538736.1_FG004 KN538736.1_FG008 KN538736.1_FG018 KN538736.1_FG049 KN538736.1_FG064 KN538737.1_FG007 KN538737.1_FG015 KN538737.1_FG017 KN538737.1_FG039 KN538737.1_FG042 KN538737.1_FG052 KN538737.1_FG053 KN538738.1_FG001 KN538738.1_FG002 KN538738.1_FG005 KN538738.1_FG006 KN538738.1_FG010 KN538738.1_FG023 KN538738.1_FG024 KN538738.1_FG032 KN538739.1_FG001 KN538739.1_FG002
KN538739.1_FG003 KN538739.1_FG005 KN538739.1_FG042 KN538739.1_FG054 KN538740.1_FG008 KN538740.1_FG011 KN538740.1_FG014 KN538740.1_FG051 KN538741.1_FG006 KN538741.1_FG013 KN538741.1_FG017 KN538741.1_FG039 KN538741.1_FG045 KN538742.1_FG009 KN538742.1_FG057 KN538742.1_FG059 KN538743.1_FG009 KN538743.1_FG010 KN538743.1_FG013 KN538743.1_FG037 KN538743.1_FG044 KN538743.1_FG045 KN538743.1_FG046 KN538743.1_FG047 KN538743.1_FG052
KN538744.1_FG012 KN538745.1_FG009 KN538745.1_FG014 KN538745.1_FG019 KN538745.1_FG025 KN538745.1_FG030 KN538745.1_FG032 KN538745.1_FG033 KN538745.1_FG086 KN538746.1_FG004 KN538746.1_FG011 KN538746.1_FG041 KN538746.1_FG042 KN538747.1_FG002 KN538747.1_FG003 KN538747.1_FG005 KN538747.1_FG013 KN538748.1_FG009 KN538748.1_FG010 KN538748.1_FG015 KN538749.1_FG007 KN538749.1_FG010 KN538749.1_FG013 KN538750.1_FG010 KN538750.1_FG042
KN538750.1_FG046 KN538750.1_FG053 KN538751.1_FG001 KN538751.1_FG012 KN538751.1_FG016 KN538751.1_FG049 KN538751.1_FG050 KN538751.1_FG058 KN538752.1_FG003 KN538752.1_FG008 KN538752.1_FG009 KN538752.1_FG010 KN538752.1_FG011 KN538752.1_FG021 KN538752.1_FG022 KN538752.1_FG024 KN538752.1_FG072 KN538753.1_FG002 KN538753.1_FG009 KN538753.1_FG020 KN538753.1_FG046 KN538753.1_FG048 KN538754.1_FG003 KN538754.1_FG005 KN538755.1_FG002
KN538755.1_FG005 KN538755.1_FG011 KN538755.1_FG023 KN538755.1_FG025 KN538755.1_FG034 KN538755.1_FG038 KN538755.1_FG040 KN538756.1_FG005 KN538756.1_FG016 KN538756.1_FG020 KN538756.1_FG055 KN538756.1_FG069 KN538757.1_FG017 KN538757.1_FG045 KN538758.1_FG018 KN538758.1_FG042 KN538758.1_FG044 KN538758.1_FG049 KN538759.1_FG023 KN538760.1_FG007 KN538760.1_FG014 KN538760.1_FG016 KN538760.1_FG038 KN538760.1_FG049 KN538760.1_FG050
KN538760.1_FG059 KN538761.1_FG007 KN538761.1_FG008 KN538761.1_FG011 KN538761.1_FG046 KN538762.1_FG040 KN538762.1_FG046 KN538763.1_FG002 KN538763.1_FG005 KN538763.1_FG008 KN538763.1_FG011 KN538763.1_FG037 KN538763.1_FG044 KN538764.1_FG001 KN538764.1_FG033 KN538765.1_FG004 KN538765.1_FG008 KN538765.1_FG015 KN538765.1_FG063 KN538766.1_FG005 KN538766.1_FG013 KN538766.1_FG018 KN538766.1_FG046 KN538766.1_FG058 KN538767.1_FG009
KN538767.1_FG010 KN538767.1_FG029 KN538767.1_FG031 KN538767.1_FG033 KN538767.1_FG036 KN538768.1_FG002 KN538768.1_FG003 KN538768.1_FG007 KN538768.1_FG052 KN538768.1_FG055 KN538769.1_FG034 KN538769.1_FG039 KN538770.1_FG004 KN538770.1_FG006 KN538770.1_FG009 KN538770.1_FG027 KN538770.1_FG029 KN538770.1_FG038 KN538770.1_FG041 KN538771.1_FG001 KN538771.1_FG003 KN538771.1_FG005 KN538771.1_FG007 KN538771.1_FG009 KN538771.1_FG037
KN538771.1_FG044 KN538771.1_FG045 KN538773.1_FG001 KN538773.1_FG004 KN538773.1_FG005 KN538773.1_FG013 KN538773.1_FG014 KN538773.1_FG029 KN538773.1_FG033 KN538773.1_FG037 KN538773.1_FG040 KN538773.1_FG043 KN538773.1_FG045 KN538774.1_FG014 KN538774.1_FG016 KN538774.1_FG019 KN538774.1_FG043 KN538775.1_FG001 KN538775.1_FG009 KN538775.1_FG014 KN538775.1_FG029 KN538775.1_FG030 KN538775.1_FG039 KN538775.1_FG044 KN538775.1_FG045
KN538776.1_FG002 KN538776.1_FG015 KN538776.1_FG039 KN538777.1_FG008 KN538777.1_FG010 KN538777.1_FG011 KN538777.1_FG060 KN538777.1_FG061 KN538778.1_FG002 KN538778.1_FG006 KN538778.1_FG032 KN538779.1_FG019 KN538780.1_FG008 KN538780.1_FG014 KN538780.1_FG017 KN538780.1_FG021 KN538781.1_FG001 KN538781.1_FG003 KN538781.1_FG008 KN538781.1_FG012 KN538781.1_FG013 KN538781.1_FG017 KN538781.1_FG056 KN538781.1_FG060 KN538782.1_FG004
KN538782.1_FG008 KN538783.1_FG002 KN538783.1_FG035 KN538783.1_FG041 KN538783.1_FG042 KN538784.1_FG005 KN538785.1_FG001 KN538785.1_FG047 KN538785.1_FG052 KN538787.1_FG002 KN538787.1_FG007 KN538787.1_FG009 KN538787.1_FG010 KN538787.1_FG011 KN538787.1_FG014 KN538787.1_FG038 KN538788.1_FG022 KN538788.1_FG028 KN538789.1_FG007 KN538789.1_FG031 KN538790.1_FG002 KN538790.1_FG004 KN538791.1_FG002 KN538791.1_FG007 KN538791.1_FG009
KN538791.1_FG015 KN538791.1_FG017 KN538792.1_FG025 KN538793.1_FG002 KN538793.1_FG007 KN538793.1_FG009 KN538793.1_FG036 KN538793.1_FG037 KN538794.1_FG003 KN538794.1_FG013 KN538794.1_FG030 KN538794.1_FG036 KN538794.1_FG038 KN538794.1_FG043 KN538795.1_FG002 KN538795.1_FG003 KN538795.1_FG009 KN538795.1_FG010 KN538795.1_FG032 KN538795.1_FG034 KN538796.1_FG003 KN538796.1_FG007 KN538797.1_FG002 KN538797.1_FG017 KN538797.1_FG018
KN538797.1_FG040 KN538799.1_FG002 KN538799.1_FG012 KN538799.1_FG031 KN538799.1_FG034 KN538799.1_FG036 KN538799.1_FG038 KN538800.1_FG002 KN538800.1_FG003 KN538800.1_FG005 KN538800.1_FG006 KN538800.1_FG011 KN538800.1_FG031 KN538801.1_FG002 KN538801.1_FG005 KN538802.1_FG001 KN538802.1_FG008 KN538802.1_FG009 KN538802.1_FG028 KN538803.1_FG005 KN538803.1_FG011 KN538803.1_FG023 KN538803.1_FG032 KN538803.1_FG037 KN538804.1_FG001
KN538804.1_FG008 KN538804.1_FG024 KN538805.1_FG005 KN538806.1_FG015 KN538806.1_FG044 KN538807.1_FG040 KN538807.1_FG048 KN538807.1_FG049 KN538808.1_FG010 KN538809.1_FG036 KN538810.1_FG001 KN538810.1_FG002 KN538810.1_FG003 KN538810.1_FG012 KN538811.1_FG011 KN538811.1_FG025 KN538812.1_FG001 KN538812.1_FG008 KN538812.1_FG011 KN538812.1_FG014 KN538812.1_FG048 KN538813.1_FG006 KN538813.1_FG009 KN538813.1_FG018 KN538813.1_FG050
KN538813.1_FG063 KN538813.1_FG064 KN538814.1_FG007 KN538814.1_FG008 KN538814.1_FG013 KN538814.1_FG043 KN538814.1_FG049 KN538815.1_FG010 KN538815.1_FG011 KN538815.1_FG013 KN538815.1_FG014 KN538815.1_FG015 KN538815.1_FG042 KN538816.1_FG008 KN538816.1_FG013 KN538816.1_FG030 KN538816.1_FG032 KN538816.1_FG039 KN538817.1_FG003 KN538817.1_FG008 KN538817.1_FG012 KN538818.1_FG003 KN538818.1_FG009 KN538818.1_FG016 KN538818.1_FG018
KN538819.1_FG001 KN538819.1_FG002 KN538819.1_FG011 KN538819.1_FG045 KN538819.1_FG054 KN538820.1_FG004 KN538820.1_FG026 KN538821.1_FG003 KN538821.1_FG008 KN538821.1_FG009 KN538821.1_FG040 KN538821.1_FG045 KN538822.1_FG006 KN538822.1_FG009 KN538822.1_FG011 KN538822.1_FG042 KN538824.1_FG004 KN538824.1_FG046 KN538824.1_FG047 KN538826.1_FG002 KN538826.1_FG014 KN538826.1_FG016 KN538826.1_FG061 KN538826.1_FG062 KN538827.1_FG019
KN538827.1_FG021 KN538827.1_FG026 KN538827.1_FG035 KN538828.1_FG001 KN538828.1_FG035 KN538829.1_FG003 KN538829.1_FG004 KN538829.1_FG006 KN538829.1_FG029 KN538830.1_FG007 KN538831.1_FG016 KN538831.1_FG017 KN538831.1_FG023 KN538831.1_FG050 KN538832.1_FG009 KN538832.1_FG025 KN538832.1_FG029 KN538832.1_FG031 KN538833.1_FG007 KN538833.1_FG063 KN538833.1_FG064 KN538834.1_FG004 KN538834.1_FG008 KN538834.1_FG009 KN538834.1_FG012
KN538834.1_FG014 KN538834.1_FG037 KN538834.1_FG048 KN538834.1_FG050 KN538835.1_FG009 KN538835.1_FG021 KN538835.1_FG037 KN538836.1_FG002 KN538836.1_FG006 KN538836.1_FG007 KN538836.1_FG008 KN538836.1_FG011 KN538837.1_FG001 KN538837.1_FG004 KN538837.1_FG011 KN538837.1_FG027 KN538837.1_FG033 KN538838.1_FG002 KN538838.1_FG003 KN538838.1_FG005 KN538838.1_FG008 KN538838.1_FG009 KN538838.1_FG013 KN538838.1_FG014 KN538838.1_FG020
KN538838.1_FG046 KN538840.1_FG001 KN538840.1_FG003 KN538840.1_FG013 KN538841.1_FG001 KN538841.1_FG004 KN538841.1_FG007 KN538841.1_FG009 KN538841.1_FG010 KN538841.1_FG014 KN538841.1_FG017 KN538841.1_FG056 KN538841.1_FG062 KN538842.1_FG002 KN538842.1_FG003 KN538842.1_FG013 KN538842.1_FG019 KN538842.1_FG027 KN538843.1_FG001 KN538843.1_FG032 KN538843.1_FG035 KN538844.1_FG006 KN538845.1_FG007 KN538845.1_FG008 KN538845.1_FG011
KN538845.1_FG042 KN538846.1_FG010 KN538846.1_FG011 KN538847.1_FG008 KN538847.1_FG010 KN538848.1_FG002 KN538848.1_FG009 KN538848.1_FG010 KN538848.1_FG015 KN538848.1_FG043 KN538849.1_FG001 KN538849.1_FG004 KN538849.1_FG005 KN538849.1_FG006 KN538849.1_FG007 KN538849.1_FG008 KN538849.1_FG011 KN538849.1_FG036 KN538850.1_FG005 KN538850.1_FG025 KN538850.1_FG026 KN538852.1_FG004 KN538852.1_FG011 KN538852.1_FG031 KN538852.1_FG034
KN538852.1_FG036 KN538853.1_FG001 KN538853.1_FG007 KN538853.1_FG011 KN538853.1_FG040 KN538854.1_FG021 KN538855.1_FG003 KN538855.1_FG006 KN538855.1_FG010 KN538856.1_FG002 KN538856.1_FG009 KN538856.1_FG010 KN538856.1_FG023 KN538856.1_FG024 KN538856.1_FG031 KN538857.1_FG017 KN538857.1_FG020 KN538857.1_FG022 KN538857.1_FG024 KN538859.1_FG005 KN538859.1_FG014 KN538859.1_FG045 KN538861.1_FG011 KN538862.1_FG039 KN538862.1_FG040
KN538862.1_FG042 KN538863.1_FG005 KN538863.1_FG006 KN538863.1_FG011 KN538863.1_FG033 KN538864.1_FG004 KN538864.1_FG007 KN538864.1_FG010 KN538864.1_FG016 KN538864.1_FG033 KN538865.1_FG004 KN538866.1_FG002 KN538866.1_FG005 KN538866.1_FG010 KN538867.1_FG022 KN538868.1_FG002 KN538868.1_FG016 KN538868.1_FG017 KN538868.1_FG040 KN538868.1_FG049 KN538869.1_FG006 KN538869.1_FG008 KN538869.1_FG013 KN538869.1_FG030 KN538869.1_FG039
KN538869.1_FG046 KN538870.1_FG006 KN538870.1_FG017 KN538871.1_FG002 KN538871.1_FG009 KN538871.1_FG033 KN538872.1_FG002 KN538872.1_FG013 KN538872.1_FG036 KN538873.1_FG004 KN538873.1_FG046 KN538873.1_FG051 KN538874.1_FG019 KN538875.1_FG006 KN538875.1_FG007 KN538875.1_FG030 KN538875.1_FG037 KN538876.1_FG004 KN538876.1_FG019 KN538877.1_FG004 KN538877.1_FG005 KN538878.1_FG003 KN538878.1_FG008 KN538878.1_FG031 KN538878.1_FG045
KN538879.1_FG010 KN538880.1_FG014 KN538881.1_FG006 KN538881.1_FG011 KN538881.1_FG013 KN538882.1_FG021 KN538883.1_FG002 KN538883.1_FG021 KN538883.1_FG031 KN538883.1_FG035 KN538884.1_FG004 KN538885.1_FG001 KN538885.1_FG003 KN538885.1_FG015 KN538885.1_FG054 KN538885.1_FG055 KN538886.1_FG016 KN538886.1_FG026 KN538887.1_FG002 KN538887.1_FG003 KN538887.1_FG008 KN538889.1_FG001 KN538889.1_FG003 KN538889.1_FG012 KN538889.1_FG016
KN538889.1_FG045 KN538890.1_FG006 KN538890.1_FG011 KN538890.1_FG039 KN538891.1_FG001 KN538891.1_FG007 KN538891.1_FG011 KN538891.1_FG038 KN538891.1_FG050 KN538892.1_FG007 KN538892.1_FG022 KN538893.1_FG049 KN538894.1_FG001 KN538894.1_FG004 KN538894.1_FG013 KN538894.1_FG018 KN538894.1_FG051 KN538894.1_FG059 KN538895.1_FG030 KN538896.1_FG002 KN538896.1_FG022 KN538897.1_FG001 KN538898.1_FG004 KN538898.1_FG009 KN538898.1_FG012
KN538898.1_FG017 KN538898.1_FG018 KN538899.1_FG001 KN538899.1_FG002 KN538899.1_FG004 KN538899.1_FG007 KN538899.1_FG010 KN538900.1_FG002 KN538900.1_FG013 KN538900.1_FG016 KN538901.1_FG009 KN538901.1_FG020 KN538901.1_FG022 KN538901.1_FG026 KN538902.1_FG010 KN538902.1_FG012 KN538902.1_FG017 KN538902.1_FG018 KN538902.1_FG022 KN538902.1_FG026 KN538903.1_FG004 KN538903.1_FG005 KN538903.1_FG009 KN538903.1_FG018 KN538904.1_FG002
KN538904.1_FG011 KN538904.1_FG017 KN538905.1_FG016 KN538905.1_FG018 KN538907.1_FG006 KN538907.1_FG010 KN538908.1_FG002 KN538908.1_FG004 KN538909.1_FG013 KN538909.1_FG014 KN538909.1_FG015 KN538909.1_FG017 KN538910.1_FG001 KN538910.1_FG007 KN538910.1_FG012 KN538911.1_FG010 KN538911.1_FG017 KN538912.1_FG001 KN538912.1_FG003 KN538912.1_FG007 KN538912.1_FG017 KN538914.1_FG008 KN538914.1_FG014 KN538914.1_FG018 KN538915.1_FG002
KN538915.1_FG011 KN538915.1_FG018 KN538917.1_FG007 KN538917.1_FG008 KN538917.1_FG012 KN538917.1_FG014 KN538918.1_FG009 KN538919.1_FG001 KN538919.1_FG005 KN538919.1_FG014 KN538919.1_FG019 KN538920.1_FG001 KN538920.1_FG002 KN538920.1_FG007 KN538920.1_FG016 KN538920.1_FG024 KN538921.1_FG002 KN538921.1_FG003 KN538921.1_FG005 KN538921.1_FG015 KN538922.1_FG004 KN538922.1_FG008 KN538922.1_FG014 KN538922.1_FG022 KN538923.1_FG007
KN538924.1_FG003 KN538924.1_FG009 KN538924.1_FG016 KN538924.1_FG019 KN538925.1_FG006 KN538925.1_FG008 KN538926.1_FG003 KN538926.1_FG009 KN538926.1_FG013 KN538926.1_FG018 KN538927.1_FG003 KN538927.1_FG009 KN538927.1_FG010 KN538928.1_FG003 KN538928.1_FG008 KN538928.1_FG009 KN538928.1_FG012 KN538928.1_FG016 KN538928.1_FG020 KN538928.1_FG022 KN538929.1_FG004 KN538929.1_FG018 KN538930.1_FG005 KN538930.1_FG014 KN538930.1_FG018
KN538932.1_FG004 KN538933.1_FG005 KN538933.1_FG012 KN538933.1_FG014 KN538935.1_FG017 KN538937.1_FG010 KN538939.1_FG014 KN538939.1_FG018 KN538940.1_FG003 KN538940.1_FG005 KN538940.1_FG006 KN538941.1_FG001 KN538941.1_FG008 KN538942.1_FG006 KN538942.1_FG013 KN538942.1_FG014 KN538942.1_FG019 KN538942.1_FG020 KN538944.1_FG002 KN538944.1_FG003 KN538944.1_FG009 KN538944.1_FG014 KN538944.1_FG023 KN538944.1_FG024 KN538945.1_FG001
KN538945.1_FG011 KN538946.1_FG003 KN538946.1_FG005 KN538946.1_FG008 KN538946.1_FG015 KN538947.1_FG014 KN538948.1_FG009 KN538949.1_FG001 KN538949.1_FG010 KN538949.1_FG014 KN538950.1_FG010 KN538950.1_FG012 KN538950.1_FG014 KN538952.1_FG001 KN538952.1_FG006 KN538952.1_FG014 KN538953.1_FG006 KN538953.1_FG009 KN538953.1_FG014 KN538955.1_FG006 KN538955.1_FG014 KN538955.1_FG015 KN538955.1_FG017 KN538956.1_FG004 KN538956.1_FG014
KN538956.1_FG018 KN538956.1_FG023 KN538957.1_FG007 KN538957.1_FG008 KN538957.1_FG009 KN538957.1_FG012 KN538959.1_FG007 KN538959.1_FG011 KN538959.1_FG027 KN538960.1_FG006 KN538962.1_FG003 KN538962.1_FG004 KN538962.1_FG007 KN538963.1_FG007 KN538963.1_FG010 KN538963.1_FG014 KN538963.1_FG017 KN538966.1_FG004 KN538966.1_FG005 KN538966.1_FG007 KN538966.1_FG010 KN538967.1_FG002 KN538967.1_FG006 KN538967.1_FG007 KN538967.1_FG018
KN538968.1_FG002 KN538968.1_FG006 KN538968.1_FG007 KN538969.1_FG006 KN538969.1_FG008 KN538969.1_FG012 KN538969.1_FG022 KN538970.1_FG011 KN538971.1_FG006 KN538972.1_FG002 KN538972.1_FG008 KN538972.1_FG011 KN538972.1_FG012 KN538974.1_FG028 KN538976.1_FG004 KN538976.1_FG005 KN538976.1_FG009 KN538976.1_FG015 KN538976.1_FG016 KN538977.1_FG005 KN538977.1_FG008 KN538977.1_FG009 KN538977.1_FG020 KN538978.1_FG002 KN538978.1_FG006
